Organism: Pseudidiomarina insulisalsae. Proteins placed by automatic annotation (unreviewed entries).

Member: aconitate hydratase (EC 4.2.1.3); 2-methylisocitrate dehydratase (EC 4.2.1.99). Genes: acnB (CWI71_03510, A0A432YNI9)
  citrate = D-threo-isocitrate [RHEA:10336]
  (2S,3R)-3-hydroxybutane-1,2,3-tricarboxylate = 2-methyl-cis-aconitate + H2O [RHEA:17941]
Member: methylisocitrate lyase (EC 4.1.3.30). Genes: prpB (CWI71_04870, A0A432YML9)
  (2S,3R)-3-hydroxybutane-1,2,3-tricarboxylate = pyruvate + succinate [RHEA:16809]
Member: 2-methylcitrate dehydratase (EC 4.2.1.79). Genes: prpD (CWI71_08070, A0A432YHD5)
  (2S,3S)-2-methylcitrate = 2-methyl-cis-aconitate + H2O [RHEA:17725]

Pathway: propanoate degradation (organic acid metabolism) in Pseudidiomarina insulisalsae.
